Organism: Apostichopus japonicus. Proteins placed by automatic annotation (unreviewed entries).

Sub-pathway: (S)-3-hydroxy-3-methylglutaryl-CoA from 3-isovaleryl-CoA
Step 2 of 3: methylcrotonoyl-CoA carboxylase (EC 6.4.1.4). Genes: BSL78_29159 (A0A2G8JE67)
  3-methylbut-2-enoyl-CoA + hydrogencarbonate + ATP = 3-methyl-(2E)-glutaconyl-CoA + ADP + phosphate + H(+) [RHEA:13589]

Pathway: L-leucine degradation (amino-acid degradation) in Apostichopus japonicus.
